Na+-translocating Fd:NADH oxidoreductase in Bermanella marisrubri RED65

Genome GCF_012295615.1 (Gammaproteobacteria); 6 of 6 orthologous groups present.

- RnfA, Na+-translocating ferredoxin:NAD+ oxidoreductase RNF, RnfA subunit (COG4657; EC 7.2.1.2): HF888_RS08715 (WP_007016927.1, 193 aa)
  2 reduced [2Fe-2S]-[ferredoxin] + Na(+)(in) + NAD(+) + H(+) = 2 oxidized [2Fe-2S]-[ferredoxin] + Na(+)(out) + NADH
- RnfB, Na+-translocating ferredoxin:NAD+ oxidoreductase RNF, RnfB subunit (COG2878; EC 7.2.1.2): HF888_RS08720 (WP_007016928.1, 195 aa)
  2 reduced [2Fe-2S]-[ferredoxin] + Na(+)(in) + NAD(+) + H(+) = 2 oxidized [2Fe-2S]-[ferredoxin] + Na(+)(out) + NADH
- RnfC, Na+-translocating ferredoxin:NAD+ oxidoreductase  RNF, RnfC subunit (COG4656; EC 7.2.1.2): HF888_RS08725 (WP_007016929.1, 727 aa)
  2 reduced [2Fe-2S]-[ferredoxin] + Na(+)(in) + NAD(+) + H(+) = 2 oxidized [2Fe-2S]-[ferredoxin] + Na(+)(out) + NADH
- RnfD, Na+-translocating ferredoxin:NAD+ oxidoreductase  RNF, RnfD subunit (COG4658; EC 7.2.1.2): HF888_RS08730 (WP_007016930.1, 350 aa)
  2 reduced [2Fe-2S]-[ferredoxin] + Na(+)(in) + NAD(+) + H(+) = 2 oxidized [2Fe-2S]-[ferredoxin] + Na(+)(out) + NADH
- RnfE, Na+-translocating ferredoxin:NAD+ oxidoreductase  RNF, RnfE subunit (COG4660; EC 7.2.1.2): HF888_RS08740 (WP_007016932.1, 237 aa)
  2 reduced [2Fe-2S]-[ferredoxin] + Na(+)(in) + NAD(+) + H(+) = 2 oxidized [2Fe-2S]-[ferredoxin] + Na(+)(out) + NADH
- RnfG, Na+-translocating ferredoxin:NAD+ oxidoreductase RNF, RnfG subunit (COG4659; EC 7.2.1.2): HF888_RS08735 (WP_007016931.1, 247 aa)
  2 reduced [2Fe-2S]-[ferredoxin] + Na(+)(in) + NAD(+) + H(+) = 2 oxidized [2Fe-2S]-[ferredoxin] + Na(+)(out) + NADH
